A KEGG organism pathway
Organism: Macrococcus epidermidis (Prokaryotes > Bacteria > Bacilli > Macrococcus)
Genes are placed on KEGG's reference pathway by orthology. The organism may not use every step.
Only part of this genome's gene assignments is listed here.

## Interactions and regulation (reference wiring, genes placed by orthology)
- KFV12_02410 [iscS]/KFV12_08635 [iscS]/KFV12_09380 [iscS] activates KFV12_07440 [TST].
- KFV12_01435 [moaD] binds KFV12_01405 [moeB].
- KFV12_01435 [moaD] activates KFV12_01430 [MOCS2B].
- KFV12_02410 [iscS]/KFV12_08635 [iscS]/KFV12_09380 [iscS] activates KFV12_01405 [moeB].
- KFV12_02410 [iscS]/KFV12_08635 [iscS]/KFV12_09380 [iscS] activates thiI.
- thiI binds KFV12_01255 [thiF].
- thiS activates KFV12_01255 [thiF].

## Genes
- mnmA (KFV12_08630): tRNA 2-thiouridine(34) synthase MnmA [K00566; EC 2.8.1.13]
- KFV12_07440: sulfurtransferase [K01011; EC 2.8.1.1, 2.8.1.2]
- KFV12_01255: HesA/MoeB/ThiF family protein [K03148; EC 2.7.7.73]
- thiI (KFV12_09375): tRNA 4-thiouridine(8) synthase ThiI [K03151; EC 2.8.1.4]
- thiS (KFV12_01265): sulfur carrier protein [K03154]
- KFV12_01430: molybdenum cofactor biosynthesis protein MoaE [K03635; EC 2.8.1.12]
- KFV12_01435: MoaD/ThiS family protein [K03636]
- moaC (KFV12_01415): cyclic pyranopterin monophosphate synthase MoaC [K03637; EC 4.6.1.17]
- KFV12_01410: MogA/MoaB family molybdenum cofactor biosynthesis protein [K03638; EC 2.7.7.75]
- moaA (KFV12_01445): GTP 3',8-cyclase MoaA [K03639; EC 4.1.99.22]
- KFV12_02410: aminotransferase class V-fold PLP-dependent enzyme [K04487; EC 2.8.1.7]
- KFV12_08635: cysteine desulfurase [K04487; EC 2.8.1.7]
- KFV12_09380: cysteine desulfurase [K04487; EC 2.8.1.7]
- KFV12_01405: ThiF family adenylyltransferase [K21029; EC 2.7.7.80]

The pathway described above: Sulfur relay system - Macrococcus epidermidis
KEGG pathway mepi04122
Class: Genetic Information Processing > Folding, sorting and degradation

Ubiquitin and ubiquitin-like proteins (Ubls) are signalling messengers that control many cellular functions, such as cell proliferation, apoptosis, and DNA repair. It is suggested that Ub-protein modification evolved from prokaryotic sulfurtransfer systems. Molybdenum cofactor (Moco) and thiamin are sulfur-containing cofactors whose biosynthesis includes a key sulfur transfer step that uses unique sulfur carrier proteins, MoaD and ThiS. Ubiquitin, MoaD, and ThiS are all structurally related proteins whose C-termini are activated through adenylation by homologous E1-like enzymes. s2T biosynthesis may share similar chemistry with Moco and thiamin synthesis. In Saccharomyces cerevisiae, Urm1 and Uba4 function as part of a ubl protein conjugation system, though they have sequence homology to bacterial sulfur-transfer enzymes and the ability to function in sulfur transfer.
